Organism: Petunia axillaris
Source: MapMan bin assignment (PLAZA 5.0)

Genes assigned to this bin (4):
Peaxi162Scf00120g00088, Peaxi162Scf00203g00110, Peaxi162Scf00259g00009, Peaxi162Scf00519g00212

MapMan bin: Protein homeostasis > ubiquitin-proteasome system > ubiquitin-fold protein deconjugation > ubiquitin deconjugation > UBP deubiquitinase activities > deubiquitinase (UBP12-13)
Identifier: 19.2.3.1.1.5
Parent bin: Protein homeostasis > ubiquitin-proteasome system > ubiquitin-fold protein deconjugation > ubiquitin deconjugation > UBP deubiquitinase activities
